Pathway: Carbon fixation pathways in prokaryotes - Acetomicrobium mobile
KEGG pathway amo00720
Organism: Acetomicrobium mobile (Prokaryotes > Bacteria > Synergistota > Acetomicrobium)
Derived from the reference map by orthology, which does not show that the pathway is active here.
Class: Metabolism > Energy metabolism

## Reactions
  (S)-Methylmalonyl-CoA => (R)-Methylmalonyl-CoA. (R)-Methylmalonyl-CoA <=> (S)-Methylmalonyl-CoA (R02765, EC 5.1.99.1). Catalysed by methylmalonyl-CoA/ethylmalonyl-CoA epimerase: Anamo_2043.
  (R)-Methylmalonyl-CoA <=> Succinyl-CoA (R00833, EC 5.4.99.2). Catalysed by methylmalonyl-CoA mutase, N-terminal domain: Anamo_2045; methylmalonyl-CoA mutase, C-terminal domain: Anamo_2044.
  Fumarate <=> (S)-Malate. (S)-Malate <=> Fumarate + H2O (R01082, EC 4.2.1.2). Catalysed by fumarate hydratase subunit alpha: Anamo_2038; fumarate hydratase subunit beta: Anamo_2037.
  Acetyl-CoA => Pyruvate. 2 Reduced ferredoxin + Acetyl-CoA + CO2 + 2 H+ <=> 2 Oxidized ferredoxin + Pyruvate + CoA (R01196, EC 1.2.7.1, 1.2.7.11). Catalysed by 2-oxoglutarate/2-oxoacid ferredoxin oxidoreductase subunit alpha: Anamo_0228, Anamo_0788, Anamo_0721; 2-oxoglutarate/2-oxoacid ferredoxin oxidoreductase subunit beta: Anamo_0229, Anamo_0789, Anamo_0722; pyruvate-ferredoxin/flavodoxin oxidoreductase: Anamo_1752.
  Acetyl-CoA => Pyruvate. Pyruvate + CoA + Oxidized flavodoxin <=> Acetyl-CoA + CO2 + Reduced flavodoxin (R10866, EC 1.2.8.1). Catalysed by pyruvate-ferredoxin/flavodoxin oxidoreductase: Anamo_1752.
  Pyruvate => Phosphoenolpyruvate. ATP + Pyruvate + H2O <=> AMP + Phosphoenolpyruvate + Orthophosphate (R00199, EC 2.7.9.2). Catalysed by pyruvate, water dikinase: Anamo_1753, Anamo_1799.
  Pyruvate => Phosphoenolpyruvate. ATP + Pyruvate + Orthophosphate <=> AMP + Phosphoenolpyruvate + Diphosphate (R00206, EC 2.7.9.1). Catalysed by pyruvate, orthophosphate dikinase: Anamo_0090.
  Succinyl-CoA => 2-Oxoglutarate. 2 Reduced ferredoxin + Succinyl-CoA + CO2 + 2 H+ <=> 2 Oxidized ferredoxin + 2-Oxoglutarate + CoA (R01197, EC 1.2.7.11, 1.2.7.3). Catalysed by 2-oxoglutarate/2-oxoacid ferredoxin oxidoreductase subunit alpha: Anamo_0228, Anamo_0788, Anamo_0721; 2-oxoglutarate/2-oxoacid ferredoxin oxidoreductase subunit beta: Anamo_0229, Anamo_0789, Anamo_0722; 2-oxoglutarate ferredoxin oxidoreductase subunit delta: Anamo_0227, Anamo_0787, Anamo_0720; 2-oxoglutarate ferredoxin oxidoreductase subunit gamma: Anamo_0230, Anamo_0790, Anamo_0723.
  CO2 => CO. CO + H2O + 2 Oxidized ferredoxin <=> CO2 + 2 Reduced ferredoxin + 2 H+ (R07157, EC 1.2.7.4). Catalysed by anaerobic carbon-monoxide dehydrogenase iron sulfur subunit: Anamo_1466, Anamo_1967.
  Formate + Tetrahydrofolate => 10-Formyltetrahydrofolate. Tetrahydrofolate + Formate + ATP <=> ADP + Orthophosphate + 10-Formyltetrahydrofolate (R00943, EC 6.3.4.3). Catalysed by formate--tetrahydrofolate ligase: Anamo_0647.
  10-Formyltetrahydrofolate => 5,10-Methenyltetrahydrofolate. 5,10-Methenyltetrahydrofolate + H2O <=> 10-Formyltetrahydrofolate + H+ (R01655, EC 3.5.4.9). Catalysed by methenyltetrahydrofolate cyclohydrolase: Anamo_0714.
  5,10-Methylenetetrahydrofolate => 5-Methyltetrahydrofolate. 5-Methyltetrahydrofolate + NAD+ <=> 5,10-Methylenetetrahydrofolate + NADH + H+ (R07168, EC 1.5.1.54). Catalysed by methylenetetrahydrofolate reductase (NADH): Anamo_0211.
  Acetyl phosphate <=> Acetate. ATP + Acetate <=> ADP + Acetyl phosphate (R00315, EC 2.7.2.1). Catalysed by acetate kinase: Anamo_0610.
